MapMan bin: Vesicle trafficking > post-Golgi trafficking > clathrin coated vesicle (CCV) machinery > AP-5 cargo adaptor complex > large subunit beta (AP5B)
Species: Utricularia gibba
Database: MapMan bin assignment (PLAZA 5.0)
Identifier: 22.3.1.6.2
Parent bin: Vesicle trafficking > post-Golgi trafficking > clathrin coated vesicle (CCV) machinery > AP-5 cargo adaptor complex

Genes assigned to this bin (1):
- unitig_22.g6363
